Phenylalanine metabolism - Plutella xylostella (diamondback moth)
KEGG pathway pxy00360
Organism: Plutella xylostella (diamondback moth) (Eukaryotes > Animals > Insects > Lepidoptera)
Projected from a reference pathway through KEGG orthologs, so not all of it need apply to this organism.
Class: Metabolism > Amino acid metabolism

[Reactions]
  Phenylpyruvate <=> L-Phenylalanine. L-Phenylalanine + 2-Oxoglutarate <=> Phenylpyruvate + L-Glutamate (R00694, EC 2.6.1.1, 2.6.1.5). Catalysed by tyrosine aminotransferase: Tat (105385896); aspartate aminotransferase, cytoplasmic: Got1 (105385171); aspartate aminotransferase, mitochondrial: Got2 (105386918).
  Phenylpyruvate => 2-Hydroxyphenylacetate. Phenylpyruvate + Oxygen <=> 2-Hydroxyphenylacetate + CO2 (R01372, EC 1.13.11.27). Catalysed by 4-hydroxyphenylpyruvate dioxygenase: 105385622, 105385623.
  Phenylpyruvate <=> 2-Hydroxy-3-phenylpropenoate (R01378, EC 5.3.2.1). Catalysed by phenylpyruvate tautomerase: Mif (105388160).
  L-Phenylalanine => Phenethylamine. L-Phenylalanine <=> Phenethylamine + CO2 (R00699, EC 4.1.1.28). Catalysed by aromatic-L-amino-acid/L-tryptophan decarboxylase: 105380304, 105380305, 105382593.
  L-Phenylalanine => L-Tyrosine. Tetrahydrobiopterin + L-Phenylalanine + Oxygen <=> Dihydrobiopterin + L-Tyrosine + H2O (R01795, EC 1.14.16.1). Catalysed by phenylalanine-4-hydroxylase: PAH (105388781).
